MapMan bin: Protein biosynthesis > organelle machinery > plastidial ribosome > large ribosomal subunit proteome > component psRPL29
Species: Zostera marina
Database: MapMan bin assignment (PLAZA 5.0)
Identifier: 17.7.2.1.25
Parent bin: Protein biosynthesis > organelle machinery > plastidial ribosome > large ribosomal subunit proteome

Genes assigned to this bin (1):
- Zosma01g29600
